# Bacterial secretion system - Rhizobium tumorigenes
KEGG pathway rtu03070
Organism: Rhizobium tumorigenes (Prokaryotes > Bacteria > Alphaproteobacteria > Rhizobium)
Projected from a reference pathway through KEGG orthologs, so not all of it need apply to this organism.
Class: Environmental Information Processing > Membrane transport

Gram-negative bacteria secrete a wide range of proteins whose functions include biogenesis of organelles, such as pilli and flagella, nutrient acquisition, virulence, and efflux of drugs and other toxins. Six distinct secretion systems have been shown to mediate protein export through the inner and outer membranes of Gram-negative bacteria. These pathways are highly conserved throughout the Gram-negative bacterial species. In Gram-positive bacteria, secreted proteins are commonly translocated across the single membrane by the Sec pathway or the two-arginine (Tat) pathway.

Genes
* secD (PR017_01050): protein translocase subunit SecD [K12257]
* secDF (PR017_08240): protein translocase subunit SecDF [K12257]
* secE (PR017_05550): preprotein translocase subunit SecE [K03073]
* secG (PR017_06660): preprotein translocase subunit SecG [K03075]
* secY (PR017_05725): preprotein translocase subunit SecY [K03076]
* yajC (PR017_08245): preprotein translocase subunit YajC [K03210]
* yidC (PR017_00380): membrane protein insertase YidC [K03217]
* secA (PR017_13735): preprotein translocase subunit SecA [K03070; EC 7.4.2.8]
* ftsY (PR017_14625): signal recognition particle-docking protein FtsY [K03110]
* secB (PR017_15620): protein-export chaperone SecB [K03071]
* ffh (PR017_14645): signal recognition particle protein [K03106; EC 3.6.5.4]
* PR017_08290: twin-arginine translocase TatA/TatE family subunit [K03116]
* tatC (PR017_08280): twin-arginine translocase subunit TatC [K03118]
* PR017_22380: type IV secretion system lytic transglycosylase VirB1 [K03194]
* PR017_23250: type IV secretion system lytic transglycosylase VirB1 [K03194]
* PR017_18000: TrbC/VirB2 family protein [K03197]
* virB2 (PR017_22385): pilin major subunit VirB2 [K03197]
* virB2 (PR017_23245): pilin major subunit VirB2 [K03197]
* PR017_23410: TrbC/VirB2 family protein [K03197]
* PR017_17995: VirB3 family type IV secretion system protein [K03198]
* PR017_22390: type IV secretion system protein VirB3 [K03198]
* PR017_23240: type IV secretion system protein VirB3 [K03198]
* PR017_23405: VirB3 family type IV secretion system protein [K03198]
* virB5 (PR017_22400): pilin minor subunit VirB5 [K03200]
* virB5 (PR017_23230): pilin minor subunit VirB5 [K03200]
* PR017_22410: type IV secretion system lipoprotein VirB7 [K03202]
* PR017_23220: type IV secretion system lipoprotein VirB7 [K03202]
* PR017_17960: TrbG/VirB9 family P-type conjugative transfer protein [K03204]
* virB9 (PR017_22420): P-type conjugative transfer protein VirB9 [K03204]
* virB9 (PR017_23210): P-type conjugative transfer protein VirB9 [K03204]
* PR017_23370: TrbG/VirB9 family P-type conjugative transfer protein [K03204]
* PR017_17970: type IV secretion system protein [K03201]
* PR017_22405: type IV secretion system protein [K03201]
* PR017_23225: type IV secretion system protein [K03201]
* PR017_23380: type IV secretion system protein [K03201]
* PR017_17965: type IV secretion system protein [K03203]
* PR017_22415: type IV secretion system protein VirB8 [K03203]
* PR017_23215: type IV secretion system protein VirB8 [K03203]
* PR017_23375: type IV secretion system protein [K03203]
* virB10 (PR017_17955): type IV secretion system protein VirB10 [K03195]
* virB10 (PR017_22425): type IV secretion system protein VirB10 [K03195]
* virB10 (PR017_23205): type IV secretion system protein VirB10 [K03195]
* virB10 (PR017_23365): type IV secretion system protein VirB10 [K03195]
* PR017_17990: VirB4 family type IV secretion/conjugal transfer ATPase [K03199; EC 7.4.2.8]
* PR017_22395: VirB4 family type IV secretion/conjugal transfer ATPase [K03199; EC 7.4.2.8]
* virB4 (PR017_23235): type IV secretion/conjugal transfer ATPase VirB4 [K03199; EC 7.4.2.8]
* PR017_23400: VirB4 family type IV secretion/conjugal transfer ATPase [K03199; EC 7.4.2.8]
* virB11 (PR017_17950): P-type DNA transfer ATPase VirB11 [K03196; EC 7.4.2.8]
* virB11 (PR017_22430): P-type DNA transfer ATPase VirB11 [K03196; EC 7.4.2.8]
* virB11 (PR017_23200): P-type DNA transfer ATPase VirB11 [K03196; EC 7.4.2.8]
* virB11 (PR017_23360): P-type DNA transfer ATPase VirB11 [K03196; EC 7.4.2.8]
* PR017_17945: type IV secretory system conjugative DNA transfer family protein [K03205; EC 7.4.2.8]
* traG (PR017_22000): Ti-type conjugative transfer system protein TraG [K03205; EC 7.4.2.8]
* virD4 (PR017_22130): type IV secretion system ATPase VirD4 [K03205; EC 7.4.2.8]
* virD4 (PR017_22465): type IV secretion system ATPase VirD4 [K03205; EC 7.4.2.8]
* virD4 (PR017_23155): type IV secretion system ATPase VirD4 [K03205; EC 7.4.2.8]
* PR017_23355: type IV secretory system conjugative DNA transfer family protein [K03205; EC 7.4.2.8]
* tssI (PR017_23960): type VI secretion system tip protein TssI/VgrG [K11904]
* PR017_23940: type VI secretion system tube protein Hcp [K11903]
* tssM (PR017_23875): type VI secretion system membrane subunit TssM [K11891]
* tssL (PR017_23880): type VI secretion system protein TssL, long form [K11892]
* tssH (PR017_23935): type VI secretion system ATPase TssH [K11907]

Compounds on the reference map, across all species
ATP
